Target: Xiap
Organism: Mus musculus (translated from human by orthology)
Evidence: text mining, prediction, high-throughput screens or automatic expansion of pathway diagrams; not curated as such by hand
Identifier: Q60989
Protein name: E3 ubiquitin-protein ligase XIAP

Text-mined or predicted regulation:
- Ccnb1 (G2/mitotic-specific cyclin-B1) acts on Xiap [RLIMS-P, Sparser; PMID 27927753]
- Tp53 (Cellular tumor antigen p53) induces transcription of Xiap [ExTRI, GEREDB, RegNetwork, TRED, DoRothEA confidence D; PMID 11059757, 12136132, 17488272, 18487508, 19425186]
- Nr2c2 (Nuclear receptor subfamily 2 group C member 2) induces transcription of Xiap [ExTRI; PMID 10807933, 16157589]
- Smad2 (SMAD family member 2) represses transcription of Xiap [GEREDB; PMID 16603637, 16709598]
- Cebpb (CCAAT/enhancer-binding protein beta) induces transcription of Xiap [ExTRI; PMID 17332680]
- Hif1a (Hypoxia-inducible factor 1-alpha) induces transcription of Xiap [ExTRI; PMID 16601206]
- Kat5 (Histone acetyltransferase KAT5) induces transcription of Xiap [ExTRI; PMID 22249179]
- Smad3 (SMAD family member 3) represses transcription of Xiap [GEREDB; PMID 16603637]
- Smad4 (SMAD family member 4) represses transcription of Xiap [GEREDB; PMID 16603637]
- Transcription factors without a cited paper, each regulates transcription of Xiap: Cebpa, Ctcf, Ets1, Fos, Foxa1, Gata3, Tfap2c [PAZAR, DoRothEA confidence D]; Etv1 [ReMap, DoRothEA confidence D]
- Phosphorylation at Ser40 by Ccnb1 [RLIMS-P, Sparser; PMID 27927753]